Organism: Rattus norvegicus (translated from human by orthology)
Modification: phosphorylation
Evidence: text mining, prediction, high-throughput screens or automatic expansion of pathway diagrams; not curated as such by hand; the effect may be indirect

Proteins and sites reported downstream:
Limk1: Thr508 [REACH, Sparser; PMID 21297993]

Upstream protein: A6HQI1